L-leucine degradation in Kwoniella mangroviensis CBS 10435

Class: Amino-acid degradation. Proteins placed by automatic annotation (unreviewed entries).

Sub-pathway: (S)-3-hydroxy-3-methylglutaryl-CoA from 3-isovaleryl-CoA
Step 2 of 3: methylcrotonoyl-CoA carboxylase (EC 6.4.1.4). Genes: L486_04143 (A0A1B9IRE2)
  3-methylbut-2-enoyl-CoA + hydrogencarbonate + ATP = 3-methyl-(2E)-glutaconyl-CoA + ADP + phosphate + H(+) [RHEA:13589]
